EMBL GEMs Streptomyces yeochonensis CN732: Lipids
Organism: Streptomyces yeochonensis CN732
5 reactions and 5 genes.
The model file names no subsystems; reactions are grouped by the subsystem or pathway that their identifiers have in BiGG, VMH, KEGG or MetaCyc, so a group may be only a fragment of its pathway.

1. Acetyl CoA C acyltransferase  decanoyl CoA (ACACT5r_1), EC 2.3.1.16
   Acetyl-CoA + Decanoyl CoA ⇌ 3-Oxododecanoyl-CoA + Coenzyme A  (cytosol)
   Genes: WP_037910390.1

2. Acetyl CoA C acyltransferase  dodecanoyl CoA (ACACT6r_1)
   Acetyl-CoA + Dodecanoyl CoA n C120CoA ⇌ 3-Oxotetradecanoyl-CoA + Coenzyme A  (cytosol)
   Genes: WP_037910390.1

3. Acyl CoA dehydrogenase  2 methylbutnoyl CoA (ACOAD20), EC 1.3.99.2
   O2 + 2 2-Methylbutanoyl-CoA → 2 H2O + 2 Trans-2-Methylbut-2-enoyl-CoA  (cytosol)
   Genes: WP_037907836.1 or WP_037913549.1

4. Acyl CoA dehydrogenase  decanoyl CoA (ACOAD4_1), EC 1.1.1, 1.3.99.3
   Nicotinamide adenine dinucleotide + Decanoyl CoA ⇌ Trans-Dec-2-enoyl-CoA + H+ + Nicotinamide adenine dinucleotide - reduced  (cytosol)
   Genes: WP_037910338.1 or WP_037914623.1

5. Acyl CoA dehydrogenase  dodecanoyl CoA (ACOAD5_1)
   Nicotinamide adenine dinucleotide + Dodecanoyl CoA n C120CoA ⇌ H+ + Nicotinamide adenine dinucleotide - reduced + Trans Dodec 2 enoyl CoA  (cytosol)
   Genes: WP_037910338.1 or WP_037914623.1